Target: Fmn2
Organism: Mus musculus (translated from human by orthology)
Evidence: text mining, prediction, high-throughput screens or automatic expansion of pathway diagrams; not curated as such by hand
Identifier: Q9JL04
Protein name: Formin-2

Text-mined or predicted regulation:
- Cdk2 (Cyclin-dependent kinase 2) acts on Fmn2 [NetworKIN; PMID 17570479]
- Mapk14 (Mitogen-activated protein kinase 14) acts on Fmn2 [NetworKIN; PMID 17570479]
- Transcription factors without a cited paper, each regulates transcription of Fmn2: Arnt, Eomes, Esr2, Fosl2, Foxo1, Gata6, Mafb, Maff, Mafk, Nme2, Onecut1, Otx2, Pax6, Pax8, Pou2f1, Pou4f2, Runx2, Smad4, Sox11, Znf143 [ReMap, DoRothEA confidence D]; Ctcf, Egr1, Esr1, Foxa1, Mitf, Stat1, Tal1, Tfap2c, Vdr [PAZAR, DoRothEA confidence D]; Gata3 [PAZAR, ReMap, DoRothEA confidence B]; Lhx2 [HOCOMOCO, JASPAR, ReMap, DoRothEA confidence C]; Sox2 [ARACNe-GTEx, PAZAR, DoRothEA confidence D]